Organism: Sarcina JB2, genome GCF_015708635.1 (Clostridia); 4 of 7 orthologous groups of one pathway present.

- PncA, Ureidoacrylate amidohydrolase (COG1335; EC 3.5.1.110): HH195_RS01715 (WP_196371347.1, 208 aa), HH195_RS11840 (WP_196371976.1, 174 aa)
  (1) (Z)-3-ureidoacrylate + H2O + H(+) = (Z)-3-aminoacrylate + NH4(+) + CO2. (2) (Z)-2-methylureidoacrylate + H2O + H(+) = (Z)-2-methylaminoacrylate + NH4(+) + CO2
- NfnB, Malonic semialdehyde reductase (COG0778; EC 1.1.1.298): HH195_RS01325 (WP_196371296.1, 187 aa), HH195_RS02995 (WP_055258531.1, 272 aa), HH195_RS03995 (WP_196371666.1, 180 aa), HH195_RS04865 (WP_196371778.1, 184 aa), HH195_RS05355 (WP_196371847.1, 274 aa), HH195_RS10995 (WP_196371117.1, 182 aa)
  3-hydroxypropanoate + NADP(+) = 3-oxopropanoate + NADPH + H(+)
- RutF, NADH-flavin reductase (COG1853; EC 1.5.1.42): HH195_RS06195 (WP_243278486.1, 167 aa), HH195_RS06440 (WP_196370296.1, 215 aa), HH195_RS08465 (WP_196370828.1, 184 aa)
  FMNH2 + NAD(+) = FMN + NADH + 2 H(+)
- UraA, Xanthine/uracil permease (COG2233): HH195_RS03445 (WP_196371586.1, 430 aa)
Not found in this genome: SsuD (COG2141), RidA (COG0251), YdfG (COG4221)

Pathway or system: Pyrimidine degradation.
